Vesicle trafficking > post-Golgi trafficking > clathrin coated vesicle (CCV) machinery > AP-1 trans-Golgi network cargo adaptor complex > large subunit beta (AP1/2B)
Triticum turgidum, MapMan bin assignment (PLAZA 5.0)

Identifier: 22.3.1.2.2
Parent bin: Vesicle trafficking > post-Golgi trafficking > clathrin coated vesicle (CCV) machinery > AP-1 trans-Golgi network cargo adaptor complex

Genes assigned to this bin (2):
- TRITD4Av1G124180
- TRITD4Bv1G075690
